Organism: Anoxybacillus flavithermus WK1, genome GCF_000019045.1 (Bacilli); 2 of 3 orthologous groups of one pathway present.

- LipA, Lipoate synthase (COG0320; EC 2.8.1.8): AFLV_RS12625 (WP_041638972.1, 294 aa)
  [[Fe-S] cluster scaffold protein carrying a second [4Fe-4S](2+) cluster] + N(6)-octanoyl-L-lysyl-[protein] + 2 oxidized [2Fe-2S]-[ferredoxin] + 2 S-adenosyl-L-methionine + 4 H(+) = [[Fe-S] cluster scaffold protein] + N(6)-[(R)-dihydrolipoyl]-L-lysyl-[protein] + 4 Fe(3+) + 2 hydrogen sulfide + 2 5'-deoxyadenosine + 2 L-methionine + 2 reduced [2Fe-2S]-[ferredoxin]
- LplA, Lipoate-protein ligase A (COG0095; EC 6.3.1.20): AFLV_RS04990 (WP_012574579.1, 278 aa), AFLV_RS14345 (WP_041639174.1, 275 aa)
  L-lysyl-[lipoyl-carrier protein] + (R)-lipoate + ATP = N(6)-[(R)-lipoyl]-L-lysyl-[lipoyl-carrier protein] + AMP + diphosphate + H(+)
Not found in this genome: LipB (COG0321)

Pathway or system: Lipoate biosynthesis.
